EMBL GEMs Asticcacaulis taihuensis CGMCC 1 3431: Citric Acid Cycle
Organism: Asticcacaulis taihuensis CGMCC 1 3431
9 reactions and 9 genes.
The model file names no subsystems; reactions are grouped by the subsystem or pathway that their identifiers have in BiGG, VMH, KEGG or MetaCyc, so a group may be only a fragment of its pathway.

1. Oxoglutarate dehydrogenase (dihydrolipoamide S-succinyltransferase) (AKGDb), EC 2.3.1.61
   Coenzyme A + S Succinyldihydrolipoamide => Succinyl-CoA + Dihydrolipoamide  (cytosol)
   Genes: WP_090647066.1

2. Succinyl-CoA synthetase (ADP-forming) (SUCOAS), EC 6.2.1.5
   ATP + Coenzyme A + Succinate <=> ADP + Phosphate + Succinyl-CoA  (cytosol)
   Genes: WP_090647070.1 and WP_090647073.1

3. Fumarase (FUM), EC 4.2.1.2
   Fumarate + H2O <=> L-Malate  (cytosol)
   Genes: WP_090646218.1

4. Malate dehydrogenase (MDH), EC 1.1.1.37
   L-Malate + Nicotinamide adenine dinucleotide <=> H+ + Nicotinamide adenine dinucleotide - reduced + Oxaloacetate  (cytosol)
   Genes: WP_090650147.1

5. Citrate synthase (CS), EC 2.3.3.3
   Acetyl-CoA + H2O + Oxaloacetate => Citrate + Coenzyme A + H+  (cytosol)
   Genes: WP_090643247.1 or WP_090650078.1

6. Aconitase (ACONT), EC 4.2.1.3
   Citrate <=> Isocitrate  (cytosol)
   Genes: WP_090650093.1

7. Aconitase (half-reaction B, Isocitrate hydro-lyase) (ACONTb), EC 4.2.1.3
   Cis-Aconitate + H2O <=> Isocitrate  (cytosol)
   Genes: WP_090650093.1

8. Isocitrate dehydrogenase (NADP) (ICDHyr), EC 1.1.1.42
   Isocitrate + Nicotinamide adenine dinucleotide phosphate <=> 2-Oxoglutarate + CO2 + Nicotinamide adenine dinucleotide phosphate - reduced  (cytosol)
   Genes: WP_090650963.1

9. Aconitase (half-reaction A, Citrate hydro-lyase) (ACONTa), EC 4.2.1.3
   Citrate <=> Cis-Aconitate + H2O  (cytosol)
   Genes: WP_090650093.1